Organism: Ostreococcus lucimarinus
Source: MapMan bin assignment (Mercator4 X4, Ensembl Plants 39)

Plastidial SUF system (8):
OSTLU_37610 OSTLU_10147 OSTLU_9276 OSTLU_9865 OSTLU_14765 OSTLU_16946 OSTLU_16322 OSTLU_19438

Mitochondrial ISC system (20):
- OSTLU_30771 (predicted protein)
- OSTLU_28911 (predicted protein)
- OSTLU_8592 (predicted protein)
- OSTLU_33536 (predicted protein)
- OSTLU_8463 (hypothetical protein)
- OSTLU_28662 (ABC(ABCB) family transporter: mitochondrial homolog (ABCB))
- HSP70D (Heat Shock Protein 70)
- OSTLU_50812 (ABC(ABCB) family transporter: mitochondrial ATM1-like protein (ABCB))
- OSTLU_30187 (predicted protein)
- OSTLU_2736 (predicted protein)
- OSTLU_30529 (predicted protein)
- OSTLU_28552 (hypothetical protein)
- OSTLU_41496 (hypothetical protein)
- OSTLU_8108 (predicted protein)
- OSTLU_45194 (predicted protein)
- OSTLU_40562 (hypothetical protein)
- OSTLU_2735 (predicted protein)
- OSTLU_9276 (hypothetical protein)
- OSTLU_16185 (hypothetical protein)
- OSTLU_13171 (ABC(ABCB) family transporter: mitochondrial ATM1-like protein (ABCB))

Cytosolic CIA system (7):
- OSTLU_29219 (predicted protein)
- OSTLU_33837 (predicted protein)
- OSTLU_40283 (predicted protein)
- OSTLU_40400 (predicted protein)
- OSTLU_43665 (hypothetical protein)
- OSTLU_8524 (predicted protein)
- OSTLU_94122 (hypothetical protein)

MapMan bin: Coenzyme metabolism > iron-sulfur cluster assembly machineries
Identifier: 7.11
Parent bin: Coenzyme metabolism
Child terms with annotated genes: Coenzyme metabolism > iron-sulfur cluster assembly machineries > plastidial SUF system (8); Coenzyme metabolism > iron-sulfur cluster assembly machineries > mitochondrial ISC system (20); Coenzyme metabolism > iron-sulfur cluster assembly machineries > cytosolic CIA system (7)
